PlantSEED subsystem: Purine salvage

Organism: Eucalyptus grandis. PlantSEED functional roles with their genes and reactions; genes were assigned by protein similarity to curated Arabidopsis enzymes.

Adenosine kinase (EC 2.7.1.20)
  genes: Eucgr.K01249.1
  ATP + Adenosine <=> ADP + AMP + H+
Adenine phosphoribosyltransferase (EC 2.4.2.7)
  genes: Eucgr.F02260.1, Eucgr.E00451.1
  PPi + AMP <=> PRPP + Adenine
Guanine phosphoribosyltransferase (EC 2.4.2.8)
  genes: Eucgr.F02676.1
  PPi + GMP <=> PRPP + Guanine
Adenosine nucleosidase (EC 3.2.2.7)
  genes: Eucgr.H03659.1, Eucgr.H04434.1, Eucgr.A01518.1
  H2O + Adenosine => Adenine + beta-D-Ribofuranose

Class: Nucleic acids

MetaCyc pathways covered: guanine and guanosine salvage II; adenine and adenosine salvage II; adenine and adenosine salvage VI